AGORA2 Clostridioides difficile ERR2221119: NAD metabolism
Organism: Clostridioides difficile ERR2221119
9 reactions and 10 genes.

1. NAD Kinase, EC 2.7.1.23
   ATP + Nicotinamide adenine dinucleotide → ADP + proton + Nicotinamide adenine dinucleotide phosphate  (cytosol)
   Genes: ERR2221119.contigs.RAST.CDS.1751
   Rhea 18632; KEGG R00104; MetaNetX MNXR101882

2. NAD kinase (dTTP), EC 2.7.1.23
   dTTP + Nicotinamide adenine dinucleotide → dTDP + proton + Nicotinamide adenine dinucleotide phosphate  (cytosol)
   Genes: ERR2221119.contigs.RAST.CDS.1751
   MetaNetX MNXR94325

3. Purine-Nucleoside Phosphorylase, EC 2.4.2.-, 2.4.2.1
   hydrogenphosphate + N-Ribosylnicotinamide ⇌ proton + Nicotinamide + alpha-D-Ribose 1-phosphate  (cytosol)
   Genes: ERR2221119.contigs.RAST.CDS.3197 or ERR2221119.contigs.RAST.CDS.2572 or ERR2221119.contigs.RAST.CDS.420
   KEGG R02294; MetaNetX MNXR103048

4. nicotinamidase, EC 3.5.1.19
   Water + Nicotinamide → Nicotinate + Ammonium  (cytosol)
   Genes: ERR2221119.contigs.RAST.CDS.2816 or ERR2221119.contigs.RAST.CDS.2905
   MetaNetX MNXR83458

5. NAPRTase, EC 2.4.2.11
   proton + Nicotinate + 5-Phospho-alpha-D-ribose 1-diphosphate → Nicotinate D-ribonucleotide + Diphosphate  (cytosol)
   Genes: ERR2221119.contigs.RAST.CDS.1773
   MetaNetX MNXR101910

6. Nicotinate-Nucleotide Adenylyltransferase, EC 2.7.7.1, 2.7.7.18
   ATP + proton + Nicotinate D-ribonucleotide → Deamino-NAD+ + Diphosphate  (cytosol)
   Genes: ERR2221119.contigs.RAST.CDS.1676
   Rhea 22863; KEGG R03005; MetaNetX MNXR101978

7. NAD synthase (nh3), EC 6.3.1.5, 6.3.5.1
   ATP + Deamino-NAD+ + Ammonium → AMP + proton + Nicotinamide adenine dinucleotide + Diphosphate  (cytosol)
   Genes: ERR2221119.contigs.RAST.CDS.1071
   Rhea 21191; KEGG R00189; MetaNetX MNXR101897

8. Nicotinate-nucleotide dimethylbenzimidazole phosphoribosyltransferase, EC 2.4.2.21
   5,6-Dimethylbenzimidazole + Nicotinate D-ribonucleotide → N1-(5-Phospho-alpha-D-ribosyl)-5,6-dimethylbenzimidazole + proton + Nicotinate  (cytosol)
   Genes: ERR2221119.contigs.RAST.CDS.220
   MetaNetX MNXR3837

9. nucleotide phosphatase, EC 2.4.2.1
   proton + Nicotinate + alpha-D-Ribose 1-phosphate ⇌ Nicotinate D-ribonucleoside + hydrogenphosphate  (cytosol)
   Genes: ERR2221119.contigs.RAST.CDS.420 or ERR2221119.contigs.RAST.CDS.3197 or ERR2221119.contigs.RAST.CDS.2572
   MetaNetX MNXR3856